Organism: Saccharum spontaneum
Source: MapMan bin assignment (PLAZA 5.0)

Subgroup 1 (11):
Sspon.03G0040100-1C, Sspon.01G0038190-1B, Sspon.05G0010100-1A, Sspon.07G0005350-1A, Sspon.05G0010100-3C, Sspon.03G0040100-2D, Sspon.03G0003680-2D, Sspon.01G0038190-2D, Sspon.03G0003680-1A, Sspon.05G0010100-2B, Sspon.07G0005350-2B

Subgroup 2 (2):
Sspon.03G0040100-1C, Sspon.03G0003680-1A

Subgroup 3 (3):
Sspon.02G0046100-1C, Sspon.02G0046100-1P, Sspon.02G0046100-2D

K/HDEL-signature (6):
Sspon.06G0013950-1A, Sspon.06G0013950-1P, Sspon.06G0013950-2D, Sspon.07G0000090-1A, Sspon.07G0000090-2B, Sspon.07G0000090-3D

Membrane (12):
Sspon.03G0018300-1A, Sspon.03G0018300-1T, Sspon.03G0018300-2C, Sspon.03G0018300-2T, Sspon.03G0018300-3D, Sspon.06G0019360-1B, Sspon.06G0033080-1D, Sspon.08G0001850-1A, Sspon.08G0001850-2B, Sspon.08G0001850-3C, Sspon.08G0001850-4D, Sspon.08G0027850-1D

MapMan bin: Vesicle trafficking > Golgi-ER retrograde trafficking > protein cargo receptor activities
Identifier: 22.2.2
Parent bin: Vesicle trafficking > Golgi-ER retrograde trafficking
Child terms with annotated genes: Vesicle trafficking > Golgi-ER retrograde trafficking > protein cargo receptor activities > cargo receptor (ERV-A) (11); Vesicle trafficking > Golgi-ER retrograde trafficking > protein cargo receptor activities > cargo receptor (ERV-B) (2); Vesicle trafficking > Golgi-ER retrograde trafficking > protein cargo receptor activities > cargo receptor (PDI-C) (3); Vesicle trafficking > Golgi-ER retrograde trafficking > protein cargo receptor activities > K/HDEL-signature cargo receptor (ERD2) (6); Vesicle trafficking > Golgi-ER retrograde trafficking > protein cargo receptor activities > membrane protein cargo receptor (RER1) (12)
